# Oropetium_20150105_01474 targets

Organism: Oropetium thomaeum
Source: PlantRegMap
Method: promoter motif matches that lie in conserved elements or pass the FunTFBS conservation filter

Targets with a functional binding site (FunTFBS) (29):
Oropetium_20150105_00269, Oropetium_20150105_01903, Oropetium_20150105_02441, Oropetium_20150105_02517, Oropetium_20150105_03023, Oropetium_20150105_03165, Oropetium_20150105_04177, Oropetium_20150105_04290, Oropetium_20150105_06071, Oropetium_20150105_06497, Oropetium_20150105_07283, Oropetium_20150105_07473, Oropetium_20150105_08412, Oropetium_20150105_11186, Oropetium_20150105_11346, Oropetium_20150105_13203, Oropetium_20150105_16790, Oropetium_20150105_18357, Oropetium_20150105_21066, Oropetium_20150105_22094, Oropetium_20150105_22095, Oropetium_20150105_22686, Oropetium_20150105_23709, Oropetium_20150105_23882, Oropetium_20150105_24240,
Oropetium_20150105_24816, Oropetium_20150105_26042, Oropetium_20150105_26682, Oropetium_20150105_27758

Targets with a motif in a conserved element (70):
Oropetium_20150105_00030 Oropetium_20150105_00314 Oropetium_20150105_00814 Oropetium_20150105_01464 Oropetium_20150105_01617 Oropetium_20150105_01682 Oropetium_20150105_01927 Oropetium_20150105_02250 Oropetium_20150105_02433 Oropetium_20150105_02560 Oropetium_20150105_02728 Oropetium_20150105_02729 Oropetium_20150105_04332 Oropetium_20150105_04426 Oropetium_20150105_04888 Oropetium_20150105_05209 Oropetium_20150105_06043 Oropetium_20150105_06233 Oropetium_20150105_06704 Oropetium_20150105_07066 Oropetium_20150105_07656 Oropetium_20150105_07794 Oropetium_20150105_07853 Oropetium_20150105_07907 Oropetium_20150105_08292
Oropetium_20150105_08356 Oropetium_20150105_08411 Oropetium_20150105_08577 Oropetium_20150105_09573 Oropetium_20150105_10985 Oropetium_20150105_11024 Oropetium_20150105_11025 Oropetium_20150105_11305 Oropetium_20150105_12142 Oropetium_20150105_12483 Oropetium_20150105_12500 Oropetium_20150105_12692 Oropetium_20150105_12820 Oropetium_20150105_14111 Oropetium_20150105_14407 Oropetium_20150105_14683 Oropetium_20150105_15097 Oropetium_20150105_15984 Oropetium_20150105_16048 Oropetium_20150105_16362 Oropetium_20150105_16445 Oropetium_20150105_16542 Oropetium_20150105_16995 Oropetium_20150105_17031 Oropetium_20150105_18521
Oropetium_20150105_18533 Oropetium_20150105_19644 Oropetium_20150105_19883 Oropetium_20150105_20247 Oropetium_20150105_20339 Oropetium_20150105_22478 Oropetium_20150105_22612 Oropetium_20150105_23553 Oropetium_20150105_24364 Oropetium_20150105_24953 Oropetium_20150105_25133 Oropetium_20150105_25134 Oropetium_20150105_25195 Oropetium_20150105_25223 Oropetium_20150105_25450 Oropetium_20150105_26642 Oropetium_20150105_27067 Oropetium_20150105_27609 Oropetium_20150105_27702 Oropetium_20150105_27935
